# Cellular respiration > oxidative phosphorylation > cytochrome c reductase complex > component QCR6

Organism: Amborella trichopoda
Source: MapMan bin assignment (PLAZA 5.0)

Genes assigned to this bin (1):
- ATR0772G203

Identifier: 2.4.3.5
Parent bin: Cellular respiration > oxidative phosphorylation > cytochrome c reductase complex
